A KEGG organism pathway
Organism: Nomascus leucogenys (northern white-cheeked gibbon) (Eukaryotes > Animals > Mammals > Primates)
The steps and any description are KEGG's general ones. This genome's genes are matched to them by orthology.

[Interactions and regulation (reference wiring, genes placed by orthology)]
TCN1 binds Cyanocobalamin/Methylcobalamin/Cobamide coenzyme.
ZNF143/ZNF76 binds HCFC1.
ZNF143/ZNF76 is linked to THAP11 (relation type not given).
HCFC1 induces expression of MMACHC.
MMAB activates Cob(II)alamin by binding.
Cobamide coenzyme activates MMUT.
Cobamide coenzyme binds MMAA.
MMAA binds MMUT.
CBLIF binds Cyanocobalamin/Methylcobalamin/Cobamide coenzyme.
TCN2 binds Cyanocobalamin/Methylcobalamin/Cobamide coenzyme.
TCN2 binds CD320.
CD320 binds TCN2.
TCN2 dissociates from Cyanocobalamin/Methylcobalamin/Cobamide coenzyme.
Hydroxocobalamin/Cyanocobalamin/Methylcobalamin activates MMACHC by binding.
Cob(II)alamin binds MMADHC.
Cob(II)alamin activates MMADHC by binding.
MMADHC changes state to Cob(II)alamin.
[Methionine synthase]-cob(II)alamin activates MTRR by binding.

[Genes]
MTR (100598472): methionine synthase isoform X1 [K00548; EC 2.1.1.13]
MTRR (100605425): methionine synthase reductase isoform X1 [K00597; EC 1.16.1.8]
MMAB (100593305): corrinoid adenosyltransferase [K00798; EC 2.5.1.17]
MMUT (100597364): methylmalonyl-CoA mutase, mitochondrial isoform X2 [K01847; EC 5.4.99.2]
ABCD4 (100607440): ATP-binding cassette sub-family D member 4 isoform X1 [K05678; EC 7.6.2.8]
CD320 (100588480): CD320 antigen isoform X1 [K06734]
MMAA (100607075): GTPase [K07588; EC 3.6.5.-]
PRDX1 (100607562): peroxiredoxin-1 [K13279; EC 1.11.1.24]
CBLIF (100583542): gastric intrinsic factor [K14615]
LMBRD1 (100600505): LMBR1 domain-containing protein 1 [K14617]
MMACHC (100580574): methylmalonic aciduria and homocystinuria type C protein [K14618; EC 1.16.1.6, 2.5.1.151]
TCN2 (100580343): transcobalamin-2 [K14619]
HCFC1 (100587818): host cell factor 1 isoform X1 [K14966]
ZNF143 (100591008): zinc finger protein 143 isoform X1 [K20828]
ZNF76 (100598199): zinc finger protein 76 isoform X1 [K20828]
THAP11 (100604646): THAP domain-containing protein 11 [K23211]
TCN1 (100583879): transcobalamin-1 [K25741]
MMADHC (100593262): cobalamin trafficking protein CblD [K26006]

Name of this pathway: Cobalamin transport and metabolism - Nomascus leucogenys (northern white-cheeked gibbon)
KEGG pathway nle04980
Class: Organismal Systems > Digestive system
